Lipoprotein biosynthesis (signal peptide cleavage) in Micromonospora endophytica

Class: Protein modification. Proteins placed by automatic annotation (unreviewed entries).

Other members. Genes: lspA (C1I93_21315, A0A2W2BW91)
